Clusters of the STRING functional association network
Organism: Amycolatopsis mediterranei S699
Each line gives the genes, then the name.

RAM_RS00650, RAM_RS01330, RAM_RS08805, RAM_RS08815, RAM_RS09945, RAM_RS11150, RAM_RS11155, bldD, RAM_RS17340, SmtA, RAM_RS31545, Add-4, RAM_RS37780, RAM_RS41295, RAM_42125, RAM_RS44595, RAM_RS45415 -> Mixed, incl. Streptomyces sporulation and cell division protein, SsgA, and Anti-sigma factor, zinc-finger domain superfamily
RAM_RS00650, RAM_RS01330, RAM_RS09945, RAM_RS11150, RAM_RS11155, bldD, RAM_RS17340, RAM_RS37780, RAM_RS44595, RAM_RS45415 -> Mixed, incl. Streptomyces sporulation and cell division protein, SsgA, and Anti-sigma factor, zinc-finger domain superfamily
RAM_RS09945, bldD, RAM_RS37780, RAM_RS44595, RAM_RS45415 -> Mixed, incl. Streptomyces sporulation and cell division protein, SsgA, and Sigma-70 region 3
RAM_RS00650, RAM_RS01330, RAM_RS11150, RAM_RS11155, RAM_RS17340 -> Streptomyces sporulation and cell division protein, SsgA, and Anti-sigma factor, zinc-finger domain superfamily
RAM_RS08805, RAM_RS08815, SmtA, RAM_RS31545, Add-4 -> Mixed, incl. Adenosine deaminase, and Cellulose biosynthesis protein BcsQ
RAM_RS02600, eccB, RAM_RS03655, eccD, FtsK, RAM_RS03680, RAM_RS03685, AprE, RAM_RS07135, RAM_RS08875, RAM_RS11250, FtsK-2, PepX-2, AprE-2, RAM_RS39190, RAM_RS41235, RAM_RS43900, RAM_RS44115, RAM_RS45035, RAM_RS45040, RAM_RS45045, RAM_RS45050 -> Mixed, incl. Peptidase S8, subtilisin-related, and FtsK domain
eccB, RAM_RS03655, eccD, FtsK, RAM_RS03680, RAM_RS03685, RAM_RS08875, RAM_RS11250, FtsK-2, AprE-2, RAM_RS45035, RAM_RS45040, RAM_RS45045, RAM_RS45050 -> Mixed, incl. Peptidase S8, subtilisin-related, and FtsK domain
eccB, RAM_RS03655, eccD, FtsK, RAM_RS03680, RAM_RS03685, FtsK-2 -> Mixed, incl. EccCb-like, Actinobacteria, and Type VII secretion system EccB
GalA, MalZ, RAM_RS07640, RAM_RS07735, RAM_RS07740, RAM_RS08310, GalA-2, GalA-3, RAM_RS09370, GalA-4, RAM_RS15585, LacZ, RAM_RS16565, GalM, RAM_RS17165, GalA-6, RAM_RS18430, RAM_RS18435, RAM_RS18490, RAM_RS18495, RAM_RS18500, RAM_RS18505, RAM_RS18670, RAM_RS18840, GalA-7, GalA-8, RAM_RS19775, RAM_RS20030, AguA, Neu, RAM_RS21190, AbfA-9, LacZ-3, LacZ-4, RAM_RS23175, GalA-9, RAM_RS26240, RAM_RS26935, RAM_RS47745, LacZ-5, RAM_RS28985, RAM_RS50570, RAM_RS29050, RAM_RS32245, GalA-10, GalA-11, Pel-3, RAM_RS37330, RAM_RS37335, RAM_RS37340, RAM_RS37385, LacZ-6, RAM_RS39395, GalA-12, LacZ-7, RAM_RS40685, SrfJ, GalM-2, GalA-13, RAM_RS45265 -> Mixed, incl. Galactosidase activity, and Other glycan degradation
RAM_RS02600, AprE, RAM_RS07135, RAM_RS41235, RAM_RS43900 -> Aminopeptidase N-like , N-terminal domain, and Peptidase S8, subtilisin, His-active site
RAM_RS07640, RAM_RS07735, RAM_RS07740, RAM_RS08310, RAM_RS09370, RAM_RS15585, RAM_RS16565, RAM_RS17165, RAM_RS18430, RAM_RS18435, RAM_RS18500, RAM_RS18505, RAM_RS18670, RAM_RS18840, RAM_RS19775, RAM_RS20030, AguA, RAM_RS21190, AbfA-9, RAM_RS23175, RAM_RS26240, RAM_RS26935, RAM_RS47745, RAM_RS28985, RAM_RS50570, RAM_RS29050, RAM_RS32245, Pel-3, RAM_RS37330, RAM_RS37335, RAM_RS37340, RAM_RS37385, RAM_RS39395, GalA-12, RAM_RS40685 -> Mixed, incl. Glycosidase, and Glycoside hydrolase, family 29
RAM_RS07735, RAM_RS09370, RAM_RS17165, RAM_RS18500, RAM_RS18505, RAM_RS18840, RAM_RS19775, AguA, AbfA-9, RAM_RS23175, RAM_RS26935, RAM_RS32245, Pel-3, RAM_RS37330, RAM_RS37335, RAM_RS37340, RAM_RS37385, RAM_RS39395, GalA-12, RAM_RS40685 -> Mixed, incl. Glycosyl hydrolases family 43, and Pectate lyase superfamily protein
RAM_RS05545, RAM_RS05550, RAM_RS05555, RAM_RS05560, MarC -> Mixed, incl. Positive regulation of transport, and Domain of unknown function DUF304
RAM_RS18500, RAM_RS18505, RAM_RS18840, RAM_RS32245, Pel-3, RAM_RS37330, RAM_RS37335, RAM_RS37340 -> Mixed, incl. Glycosyl hydrolase family 53, and Glycosyl hydrolase family 115
Pcm, RAM_RS02180, RAM_RS02185, RAM_RS02190, RAM_RS02195, Ocd, HutH, Ald -> Mixed, incl. Glycosaminoglycan binding, and Protein-L-isoaspartate(D-aspartate) O-methyltransferase
Maf, RAM_RS05270, RAM_RS05275, miaB, RAM_RS12010, dusB -> Mixed, incl. LOG family, and Methylthiotransferase
RAM_RS03075, RAM_RS03080, RAM_RS03085, RAM_RS03090, RAM_RS03095, RAM_RS03100, RAM_RS03105, RAM_RS03110, RAM_RS03115, RAM_RS03120, RAM_RS03125, RAM_RS08945, RAM_RS08950, RAM_RS08955, RAM_RS08960, RAM_RS08965, RAM_RS08970, RAM_RS08975, RAM_RS08980, RAM_RS08985, RAM_RS08990, RAM_RS12235, RAM_RS12240, RAM_RS12245, RAM_RS12250, RAM_RS12255, RAM_RS12260, RAM_RS12265, RAM_RS12270, RAM_RS12275, RAM_RS12280, RAM_RS49620, RAM_RS21575, RAM_RS21580, RAM_RS24740, ChlI, RAM_RS24750, RAM_RS24755, RAM_25130, RAM_RS26145, RAM_RS49360, RAM_RS38320, RAM_RS38325, RAM_RS38330, RAM_RS38335, RAM_RS38340, RAM_RS38345, RAM_RS38350, RAM_RS38355, RAM_RS38360, RAM_RS38365, RAM_RS38370, RAM_RS39490, RAM_RS44735 -> Mce/MlaD, and ABC transporter permease MalE
RAM_RS03075, RAM_RS03080, RAM_RS03085, RAM_RS03090, RAM_RS03095, RAM_RS03100, RAM_RS03105, RAM_RS03110, RAM_RS03115, RAM_RS03120, RAM_RS03125, RAM_RS08945, RAM_RS08950, RAM_RS08955, RAM_RS08960, RAM_RS08965, RAM_RS08970, RAM_RS08975, RAM_RS08980, RAM_RS08985, RAM_RS08990, RAM_RS12235, RAM_RS12240, RAM_RS12245, RAM_RS12250, RAM_RS12255, RAM_RS12260, RAM_RS12265, RAM_RS12270, RAM_RS12275, RAM_RS12280, RAM_RS49620, RAM_RS21575, RAM_RS21580, RAM_RS26145, RAM_RS49360, RAM_RS38320, RAM_RS38325, RAM_RS38330, RAM_RS38335, RAM_RS38340, RAM_RS38345, RAM_RS38350, RAM_RS38355, RAM_RS38360, RAM_RS38365, RAM_RS38370, RAM_RS39490, RAM_RS44735 -> Mce/MlaD, and ABC transporter permease MalE
RAM_RS03075, RAM_RS03080, RAM_RS03085, RAM_RS03090, RAM_RS03095, RAM_RS03100, RAM_RS03105, RAM_RS03110, RAM_RS03115, RAM_RS03120, RAM_RS03125, RAM_RS08945, RAM_RS08950, RAM_RS08955, RAM_RS08960, RAM_RS08965, RAM_RS08970, RAM_RS08975, RAM_RS08980, RAM_RS08985, RAM_RS08990, RAM_RS12235, RAM_RS12240, RAM_RS12245, RAM_RS12250, RAM_RS12255, RAM_RS12260, RAM_RS12265, RAM_RS12270, RAM_RS12275, RAM_RS12280, RAM_RS49360, RAM_RS38320, RAM_RS38325, RAM_RS38330, RAM_RS38335, RAM_RS38340, RAM_RS38345, RAM_RS38350, RAM_RS38355, RAM_RS38360, RAM_RS38365, RAM_RS38370, RAM_RS39490 -> Mce/MlaD, and ABC transporter permease MalE
RAM_RS03075, RAM_RS03080, RAM_RS03085, RAM_RS03090, RAM_RS03095, RAM_RS03100, RAM_RS03105, RAM_RS03110, RAM_RS03115, RAM_RS03120, RAM_RS03125, RAM_RS08945, RAM_RS08950, RAM_RS08955, RAM_RS08960, RAM_RS08965, RAM_RS08970, RAM_RS08975, RAM_RS08980, RAM_RS08985, RAM_RS08990, RAM_RS12235, RAM_RS12240, RAM_RS12245, RAM_RS12250, RAM_RS12255, RAM_RS12260, RAM_RS12265, RAM_RS12270, RAM_RS12275, RAM_RS12280, RAM_RS39490 -> Mce/MlaD, and Permease MlaE
RAM_RS03075, RAM_RS03080, RAM_RS03085, RAM_RS03090, RAM_RS03095, RAM_RS03100, RAM_RS03105, RAM_RS03110, RAM_RS03115, RAM_RS03120, RAM_RS03125, RAM_RS08945, RAM_RS08950, RAM_RS08955, RAM_RS08960, RAM_RS08965, RAM_RS08970, RAM_RS08975, RAM_RS08980, RAM_RS08985, RAM_RS08990, RAM_RS39490 -> Mce/MlaD, and Permease MlaE
RAM_RS03075, RAM_RS03080, RAM_RS03085, RAM_RS03090, RAM_RS03095, RAM_RS03100, RAM_RS03105, RAM_RS03110, RAM_RS03115, RAM_RS03120, RAM_RS03125 -> Mce/MlaD, and Permease MlaE
RAM_RS03075, RAM_RS03080, RAM_RS03085, RAM_RS03090, RAM_RS03100, RAM_RS03115 -> Phospholipid transport, and Actin binding
RAM_RS08945, RAM_RS08950, RAM_RS08955, RAM_RS08960, RAM_RS08965, RAM_RS08970, RAM_RS08975, RAM_RS08980, RAM_RS08985, RAM_RS08990 -> Mce/MlaD, and Permease MlaE
RAM_RS08965, RAM_RS08975, RAM_RS08980, RAM_RS08985, RAM_RS08990 -> Permease MlaE, and Actin binding
RAM_RS12235, RAM_RS12240, RAM_RS12245, RAM_RS12250, RAM_RS12255, RAM_RS12260, RAM_RS12265, RAM_RS12270, RAM_RS12275, RAM_RS12280 -> Mce/MlaD, and Permease MlaE
RAM_RS12235, RAM_RS12240, RAM_RS12245, RAM_RS12255, RAM_RS12270 -> Phospholipid transport, and Cholesterol uptake porter CUP1 of Mce4, putative
RAM_RS49360, RAM_RS38320, RAM_RS38325, RAM_RS38330, RAM_RS38335, RAM_RS38340, RAM_RS38345, RAM_RS38350, RAM_RS38355, RAM_RS38360, RAM_RS38365, RAM_RS38370 -> Mce/MlaD, and ABC transporter permease MalE
RAM_RS38330, RAM_RS38335, RAM_RS38345, RAM_RS38350, RAM_RS38355, RAM_RS38360, RAM_RS38365 -> Phospholipid transport, and Mce/MlaD
RAM_RS24740, ChlI, RAM_RS24750, RAM_RS24755, RAM_25130 -> Mixed, incl. RNA polymerase sigma factor 54 interaction domain, and Von Willebrand factor, type A
RAM_RS00465, PcoC, RAM_RS00475, RAM_RS00480, RAM_RS12520, RAM_RS12525, RAM_RS12530, PcoC-3, PcoC-4, CopA-2, RAM_RS32875, RAM_RS32880, RAM_RS34345, PcoC-5, RAM_RS47100, AvtA -> Mixed, incl. Copper transport protein C/D, and FR47-like protein
RAM_RS00465, PcoC, RAM_RS00475, RAM_RS00480, PcoC-3, RAM_RS34345, PcoC-5 -> Copper transport protein C/D
RAM_RS12520, RAM_RS12525, RAM_RS12530, RAM_RS47100, AvtA -> Mixed, incl. FR47-like protein, and Domain of unknown function (DUF3817)
RAM_RS24605, RAM_RS24610, RAM_RS27860, RAM_RS27865, RAM_RS27870, RAM_RS27875, RAM_RS33335, RAM_RS33340, RAM_RS33345, RAM_RS33350, CspA-5, RAM_RS43080, RAM_RS43085, RAM_RS46195, RAM_RS46200, MarR-13 -> Mixed, incl. Mitochondrial biogenesis AIM24, and ESX-1 secretion-associated protein EspC
RAM_RS27860, RAM_RS27865, RAM_RS27870, RAM_RS27875, RAM_RS33335, RAM_RS33340, RAM_RS33345, RAM_RS33350 -> Mixed, incl. ESX-1 secretion-associated protein EspC, and YbaB/EbfC DNA-binding family
RAM_RS24605, RAM_RS24610, RAM_RS46195, RAM_RS46200, MarR-13 -> Mixed, incl. CAP domain, and Domain of unknown function DUF11
RAM_RS04980, RAM_RS04985, RAM_RS04990, RAM_RS04995, RAM_RS05000, RAM_RS05005, RAM_RS05010 -> Mixed, incl. GtrA-like protein, and Putative zinc-finger
RAM_RS00665, SohB, RAM_RS00680, RAM_RS00685, RAM_RS00690, RAM_RS00695, RAM_RS00700, RAM_RS08000, RAM_RS08005, RAM_RS08010, RAM_RS08015, RAM_RS08020, RAM_RS08025, RAM_RS12545, RAM_RS12550 -> Mixed, incl. Sodium:solute symporter family, and Histidine kinase
RAM_RS08000, RAM_RS08005, RAM_RS08010, RAM_RS08015, RAM_RS08020, RAM_RS08025 -> Mixed, incl. Sodium:solute symporter family, and Histidine kinase
RAM_RS17165, RAM_RS19775, AbfA-9, RAM_RS23175, RAM_RS26935 -> LamG-like jellyroll fold domain, and Glycosyl hydrolases family 43
